L-phenylalanine degradation in Vibrio ordalii FS-238

Class: Amino-acid degradation. Proteins placed by automatic annotation (unreviewed entries).

Sub-pathway: acetoacetate and fumarate from L-phenylalanine
Step 1 of 6: phenylalanine 4-monooxygenase (EC 1.14.16.1). Genes: A1QS_00570 (A0A853R4S1)
  (6R)-L-erythro-5,6,7,8-tetrahydrobiopterin + L-phenylalanine + O2 = (4aS,6R)-4a-hydroxy-L-erythro-5,6,7,8-tetrahydrobiopterin + L-tyrosine [RHEA:20273]
